7-cyano-7-deazaguanine biosynthesis in Chryseobacterium angstadtii

Class: Purine metabolism. Proteins placed by automatic annotation (unreviewed entries).

Member: 6-carboxytetrahydropterin synthase (EC 4.1.2.50). Genes: ACM46_07485 (A0A0J7IH29)
  7,8-dihydroneopterin 3'-triphosphate + H2O = 6-carboxy-5,6,7,8-tetrahydropterin + triphosphate + acetaldehyde + 2 H(+) [RHEA:27966]
Member: 7-carboxy-7-deazaguanine synthase (EC 4.3.99.3). Genes: queE (ACM46_04695, A0A0J7ILP5)
  6-carboxy-5,6,7,8-tetrahydropterin + H(+) = 7-carboxy-7-carbaguanine + NH4(+) [RHEA:27974]
